# Multi-process regulation > calcium-dependent signalling

Organism: Prasinoderma coloniale
Source: MapMan bin assignment (PLAZA 5.0)

Multi-process regulation > calcium-dependent signalling > calcium sensor (CaM) (1):
PRCOL_00001736

Multi-process regulation > calcium-dependent signalling > calcium sensor (CML) (7):
PRCOL_00001736, PRCOL_00002669, PRCOL_00002678, PRCOL_00002935, PRCOL_00003369, PRCOL_00004202, PRCOL_00005702

Multi-process regulation > calcium-dependent signalling > calcium sensor and kinase (CPK) (3):
PRCOL_00002669 PRCOL_00004202 PRCOL_00004417

Multi-process regulation > calcium-dependent signalling > CBL-CIPK calcium sensor and kinase complex (1):
PRCOL_00003124

Identifier: 27.7
Parent bin: Multi-process regulation
Child terms with annotated genes: Multi-process regulation > calcium-dependent signalling > calcium sensor (CaM) (1); Multi-process regulation > calcium-dependent signalling > calcium sensor (CML) (7); Multi-process regulation > calcium-dependent signalling > calcium sensor and kinase (CPK) (3); Multi-process regulation > calcium-dependent signalling > CBL-CIPK calcium sensor and kinase complex (1)
